# LAG3
Organism: Gallus gallus

Ligands in cell-cell communication lists:
FGL1A: listed by ConnectomeDB2025; inferred from the human pair; PMID 30580966
LGALS3: listed by ConnectomeDB2025; inferred from the human pair; PMID 25691328
SNCA: listed by ConnectomeDB2025; inferred from the human pair; PMID 27708076